Carbohydrate-active enzymes of one genome, by CAZy family (locus or protein name [GenBank protein]).
Glycoside Hydrolases (GH) in 36 proteins; GlycosylTransferases (GT) in 47 proteins; Carbohydrate Esterases (CE) in 12 proteins; Auxiliary Activitys (AA) in 3 proteins; Carbohydrate-Binding Modules (CBM) in 18 proteins

GH1 (3): K6T24_14755 [UKS58207.1]; K6T24_04845 (AscB) [UKS61240.1]; K6T24_28365 (AscB) [UKS63365.1]
GH3 (1): K6T24_14460 [UKS58151.1]
GH4 (1): K6T24_25235 (CelF) [UKS60147.1]
GH8 (1): K6T24_12950 [UKS62751.1]
GH13 (5): K6T24_05675 [UKS61395.1]; K6T24_16620 (AmyS) [UKS58554.1]; K6T24_03250 (TreC) [UKS60961.1]; K6T24_19335 (MalL) [UKS59069.1]; K6T24_02120 [UKS60762.1]
GH18 (1): K6T24_17845 [UKS58783.1]
GH18+CBM2 (1): K6T24_02255 [UKS60786.1]
GH18+CE4+GT2 (1): K6T24_16315 [UKS58498.1]
GH23 (5): K6T24_08225 [UKS61872.1]; K6T24_26980 [UKS63131.1]; K6T24_17710 [UKS58758.1]; K6T24_29000 [UKS63270.1]; K6T24_27215 [UKS63171.1]
GH25 (4): K6T24_16395 [UKS58512.1]; K6T24_17700 [UKS58756.1]; K6T24_17490 [UKS58717.1]; K6T24_11140 [UKS62412.1]
GH73 (2): K6T24_02325 [UKS60798.1]; K6T24_06115 [UKS61477.1]
GH113 (1): K6T24_15465 [UKS58341.1]
GH126 (1): K6T24_25305 [UKS60161.1]
GH170 (3): K6T24_04295 [UKS61140.1]; K6T24_04120 [UKS61105.1]; K6T24_04150 [UKS61111.1]
GHnc (1): K6T24_09545 [UKS62117.1]
GT1 (6): K6T24_25555 (fragment) [UKS60210.1]; K6T24_10045 [UKS62210.1]; K6T24_12790 [UKS62720.1]; K6T24_25550 [UKS60209.1]; K6T24_13515 [UKS57973.1]; K6T24_15690 (fragment) [UKS62882.1]
GT2 (8): K6T24_05910 [UKS61441.1]; K6T24_05930 [UKS62816.1]; K6T24_25380 [UKS60176.1]; K6T24_17665 [UKS58750.1]; K6T24_20125 [UKS59217.1]; K6T24_26320 [UKS60361.1]; K6T24_10920 [UKS62370.1]; K6T24_26355 [UKS60367.1]
GT2+GT2 (3): K6T24_02565 [UKS60844.1]; K6T24_02550 [UKS62801.1]; K6T24_09425 [UKS62093.1]
GT4 (7): K6T24_23140 [UKS59780.1]; K6T24_17675 [UKS58752.1]; K6T24_17650 [UKS58747.1]; K6T24_26285 [UKS60354.1]; K6T24_07630 (BshA) [UKS61760.1]; K6T24_17655 [UKS58748.1]; K6T24_17670 [UKS58751.1]
GT4+GT2 (1): K6T24_01575 [UKS60662.1]
GT5 (1): K6T24_23680 (GlgA) [UKS59882.1]
GT26 (1): K6T24_26280 [UKS60353.1]
GT28 (4): K6T24_20660 [UKS59312.1]; K6T24_18790 (MurG) [UKS58966.1]; K6T24_17980 [UKS58809.1]; K6T24_02580 [UKS60847.1]
GT35 (1): K6T24_23675 (GlgP) [UKS59881.1]
GT51 (6): K6T24_07230 [UKS61683.1]; K6T24_07700 [UKS61774.1]; K6T24_26060 [UKS60309.1]; K6T24_02825 [UKS60877.1]; K6T24_05305 [UKS61327.1]; K6T24_11190 [UKS62422.1]
GT102 (1): K6T24_10925 [UKS62371.1]
GT119 (5): K6T24_18795 (SpovE) [UKS58967.1]; K6T24_18980 [UKS58999.1]; K6T24_09190 [UKS62051.1]; K6T24_20065 [UKS59205.1]; K6T24_05905 [UKS61440.1]
GT122 (1): K6T24_17660 [UKS58749.1]
CE4 (9): K6T24_02460 (PdaA) [UKS60824.1]; K6T24_14235 [UKS58109.1]; K6T24_08775 [UKS61977.1]; K6T24_25210 [UKS60143.1]; K6T24_17210 (PdaB) [UKS58663.1]; K6T24_09505 [UKS62109.1]; K6T24_00870 (PdaB) [UKS60564.1]; K6T24_18265 [UKS58863.1]; K6T24_09570 [UKS62122.1]
CE9 (1): K6T24_19540 (NagA) [UKS62908.1]
CE14 (1): K6T24_07625 (Bshb1) [UKS61759.1]
AA10 (1): K6T24_13655 [UKS58000.1]
AA10+CBM5 (2): K6T24_13505 [UKS57971.1]; K6T24_12055 [UKS62584.1]
CBM5 (1): K6T24_12015 [UKS62576.1]
CBM32 (1): K6T24_28340 [UKS63435.1]
CBM34+GH13 (1): K6T24_19330 [UKS59068.1]
CBM41+CBM48+GH13 (1): K6T24_13235 (PulA) [UKS57918.1]
CBM48+GH13 (1): K6T24_23695 (GlgB) [UKS59885.1]
CBM50 (4): K6T24_07350 [UKS61706.1]; K6T24_21525 (ExsA) [UKS59476.1]; K6T24_21685 (SpoviD) [UKS59508.1]; K6T24_07385 [UKS61712.1]
CBM50+CBM50 (1): K6T24_18060 [UKS58822.1]
CBM50+CBM50+GH18 (1): K6T24_17160 [UKS58653.1]
CBM68+CBM48+GH13 (1): K6T24_22850 (PulA) [UKS59722.1]
CBM92 (1): K6T24_12030 (fragment) [UKS62579.1]

Together, these records describe Bacillus toyonensis UTDF19-29B.